1,4-dihydroxy-2-naphthoate biosynthesis in Gottfriedia solisilvae

Class: Quinol/quinone metabolism. Proteins placed by automatic annotation (unreviewed entries).

Sub-pathway: 1,4-dihydroxy-2-naphthoate from chorismate
Step 2 of 7: 2-succinyl-5-enolpyruvyl-6-hydroxy-3-cyclohexene-1-carboxylic-acid synthase (EC 2.2.1.9). Genes: menD (GCM10007380_00140, A0A8J3ABQ5)
  isochorismate + 2-oxoglutarate + H(+) = 5-enolpyruvoyl-6-hydroxy-2-succinyl-cyclohex-3-ene-1-carboxylate + CO2 [RHEA:25593]
Step 3 of 7: 2-succinyl-6-hydroxy-2,4-cyclohexadiene-1-carboxylate synthase (EC 4.2.99.20). Genes: menH (GCM10007380_00150, A0A8J3AHV0)
  5-enolpyruvoyl-6-hydroxy-2-succinyl-cyclohex-3-ene-1-carboxylate = (1R,6R)-6-hydroxy-2-succinyl-cyclohexa-2,4-diene-1-carboxylate + pyruvate [RHEA:25597]
Step 4 of 7: o-succinylbenzoate synthase (EC 4.2.1.113). Genes: menC (GCM10007380_00180, A0A8J3ABS3), menC (GCM10007380_24690, A0A8J3AJ54)
  (1R,6R)-6-hydroxy-2-succinyl-cyclohexa-2,4-diene-1-carboxylate = 2-succinylbenzoate + H2O [RHEA:10196]
Step 5 of 7: o-succinylbenzoate--CoA ligase (EC 6.2.1.26). Genes: menE (GCM10007380_00170, A0A8J3AB84)
  2-succinylbenzoate + ATP + CoA = 2-succinylbenzoyl-CoA + AMP + diphosphate [RHEA:17009]
Step 6 of 7: 1,4-dihydroxy-2-naphthoyl-CoA synthase (EC 4.1.3.36). Genes: menB (GCM10007380_00160, A0A8J3ABF2)
  2-succinylbenzoyl-CoA + H(+) = 1,4-dihydroxy-2-naphthoyl-CoA + H2O [RHEA:26562]
